One subsystem of EMBL GEMs Bacillus badius SGD V 25, a genome-scale metabolic model of Bacillus badius SGD V 25: 6 reactions and 10 genes.
The model file names no subsystems; reactions are grouped by the subsystem or pathway that their identifiers have in BiGG, VMH, KEGG or MetaCyc, so a group may be only a fragment of its pathway.

1. Alanine racemase, EC 5.1.1.1
   L-Alanine ⇌ D-Alanine  (cytosol)
   Genes: alr [WP_063384448_1]

2. L-alanine transaminase, EC 2.6.1.2
   2-Oxoglutarate + L-Alanine ⇌ L-Glutamate + Pyruvate  (cytosol)
   Genes: B1A98_RS17960 [WP_063384425_1] or B1A98_RS07335 [WP_063384690_1]

3. Aspartate transaminase, EC 2.6.1.1
   2-Oxoglutarate + L-Aspartate ⇌ L-Glutamate + Oxaloacetate  (cytosol)
   Genes: pdxR [WP_041114259_1] or B1A98_RS09635 [WP_063385034_1] or B1A98_RS03985 [WP_063385674_1] or B1A98_RS11240 [WP_063385990_1]

4. L-asparaginase, EC 3.5.1.38
   L-Asparagine + H2O → L-Aspartate + Ammonium  (cytosol)
   Genes: B1A98_RS04245 [WP_063385643_1]

5. Asparagine synthase (glutamine-hydrolysing), EC 6.3.5.4
   L-Aspartate + ATP + L-Glutamine + H2O → AMP + L-Asparagine + L-Glutamate + H+ + Diphosphate  (cytosol)
   Genes: asnB [WP_063384227_1] or asnB [WP_063384958_1]

6. L-aspartate oxidase, EC 1.4.3.2
   L-Aspartate + H2O + O2 → Hydrogen peroxide + Ammonium + Oxaloacetate  (cytosol)
   Genes: nadB [WP_063385469_1]

Subsystem: Alanine and Aspartate Metabolism